Glycolysis in Micromonospora pallida DSM 43817
Subsystem of EMBL GEMs Micromonospora pallida DSM 43817, a genome-scale metabolic model of Micromonospora pallida DSM 43817. It holds 3 reactions and 2 genes.
The model file names no subsystems; reactions are grouped by the subsystem or pathway that their identifiers have in BiGG, VMH, KEGG or MetaCyc, so a group may be only a fragment of its pathway.

- ATP + 2 H+ + 2-Dehydro-D-gluconate → ADP + 6-Phospho-2-dehydro-D-gluconate in the cytosol. Dehydrogluconokinase (EC 2.7.1.13), encoded by WP_091638764.1.
- Nicotinamide adenine dinucleotide phosphate - reduced + 6-Phospho-2-dehydro-D-gluconate ⇌ 6-Phospho-D-gluconate + 2 H+ + Nicotinamide adenine dinucleotide phosphate in the cytosol. Phosphogluconate 2 dehydrogenase (EC 1.1.1.43), encoded by WP_091640716.1.
- Flavin adenine dinucleotide oxidized [cytosol] + D-Gluconate [periplasm] ⇌ Flavin adenine dinucleotide reduced [cytosol] + 2-Dehydro-D-gluconate [periplasm]. GADktpp (EC 1.1.99.3), no gene assigned.